# beta-Alanine metabolism - Pseudomonas muyukensis
KEGG pathway pmuy00410
Organism: Pseudomonas muyukensis (Prokaryotes > Bacteria > other Gammaproteobacteria > Pseudomonas)
Genes are placed on KEGG's reference pathway by orthology. The organism may not use every step.
Class: Metabolism > Metabolism of other amino acids

## Reactions
- Propanoyl-CoA <=> Propenoyl-CoA. Electron-transferring flavoprotein + Propanoyl-CoA <=> Reduced electron-transferring flavoprotein + Propenoyl-CoA (R04432, EC 1.3.8.1). Catalysed by butyryl-CoA dehydrogenase: KSS95_19080.
- Propenoyl-CoA <=> 3-Hydroxypropionyl-CoA. 3-Hydroxypropionyl-CoA <=> Propenoyl-CoA + H2O (R03045, EC 4.2.1.17). Catalysed by enoyl-CoA hydratase: KSS95_19075; 3-hydroxyacyl-CoA dehydrogenase / enoyl-CoA hydratase / 3-hydroxybutyryl-CoA epimerase / enoyl-CoA isomerase: fadB (KSS95_11350).
- 3-Oxopropanoate => Acetyl-CoA. 3-Oxopropanoate + CoA + NAD+ <=> Acetyl-CoA + CO2 + NADH + H+ (R00705, EC 1.2.1.18, 1.2.1.27). Catalysed by malonate-semialdehyde dehydrogenase (acetylating) / methylmalonate-semialdehyde dehydrogenase: KSS95_06170, KSS95_06235.
- 3-Oxopropanoate => Acetyl-CoA. 3-Oxopropanoate + CoA + NADP+ <=> Acetyl-CoA + CO2 + NADPH + H+ (R00706, EC 1.2.1.18). Catalysed by malonate-semialdehyde dehydrogenase (acetylating) / methylmalonate-semialdehyde dehydrogenase: KSS95_06170, KSS95_06235.
- 3-Oxopropanoate <=> beta-Alanine. L-Alanine + 3-Oxopropanoate <=> Pyruvate + beta-Alanine (R00907, EC 2.6.1.18). Catalysed by beta-alanine--pyruvate transaminase: KSS95_06165.
- beta-Alanine => Pantothenate. ATP + (R)-Pantoate + beta-Alanine <=> AMP + Diphosphate + Pantothenate (R02473, EC 6.3.2.1). Catalysed by pantoate--beta-alanine ligase: panC (KSS95_06600).
- 3-Aminopropanal => beta-Alanine. 3-Aminopropanal + NAD+ + H2O <=> beta-Alanine + NADH + H+ (R00904, EC 1.2.1.3). Catalysed by aldehyde dehydrogenase (NAD+): KSS95_13525.
- 4-Aminobutyraldehyde => 4-Aminobutanoate. 4-Aminobutyraldehyde + NAD+ + H2O <=> 4-Aminobutanoate + NADH + H+ (R02549, EC 1.2.1.3). Catalysed by aldehyde dehydrogenase (NAD+): KSS95_13525.
